Photosynthesis > photophosphorylation > photosystem II > LHC-II complex > component LHCb4
Lotus japonicus, MapMan bin assignment (MapMan store resource 543)

Identifier: 1.1.1.1.2
Parent bin: Photosynthesis > photophosphorylation > photosystem II > LHC-II complex

Genes assigned to this bin (2):
- lotjagi3g1v0210100
- lotjagi6g1v0073100
